# Various types of N-glycan biosynthesis - Aspergillus flavus
KEGG pathway afv00513
Organism: Aspergillus flavus (Eukaryotes > Fungi > Ascomycetes > Eurotiomycetes)
Projected from a reference pathway through KEGG orthologs, so not all of it need apply to this organism.
Class: Metabolism > Glycan biosynthesis and metabolism

N-glycan biosynthesis, high-mannose type (module M00074, partly present)
Step 1: (Glc)2 (GlcNAc)2 (Man)9 (Asn)1 => (Glc)1 (GlcNAc)2 (Man)9 (Asn)1. H2O + G00171 <=> D-Glucose + G00010 (R05980, EC 3.2.1.207). Catalysed by mannosyl-oligosaccharide alpha-1,3-glucosidase: AFLA_011986.
Step 2: (Glc)1 (GlcNAc)2 (Man)9 (Asn)1 => (GlcNAc)2 (Man)9 (Asn)1. H2O + G00010 <=> D-Glucose + G00011 (R05981, EC 3.2.1.207). Catalysed by mannosyl-oligosaccharide alpha-1,3-glucosidase: AFLA_011986.
Step 3: (GlcNAc)2 (Man)9 (Asn)1 => (GlcNAc)2 (Man)8 (Asn)1. H2O + G00011 <=> D-Mannose + G10694 (R06722, EC 3.2.1.209). Catalysed by endoplasmic reticulum Man9GlcNAc2 1,2-alpha-mannosidase: AFLA_001640.
Step 4: (GlcNAc)2 (Man)8 (Asn)1 => (GlcNAc)2 (Man)5 (Asn)1. G10694 + 3 H2O <=> G00012 + 3 D-Mannose (R12479, EC 3.2.1.113). Catalysed by mannosyl-oligosaccharide alpha-1,2-mannosidase: AFLA_000448, AFLA_001211, AFLA_011175.
Step 5: (GlcNAc)2 (Man)5 (Asn)1 => (GlcNAc)2 (Man)9 (Asn)1. GDP-D-mannose + G10694 <=> GDP + G01813 (R08599, EC 2.4.1.232). Catalysed by alpha 1,6-mannosyltransferase: AFLA_009426.

Further reactions
* (Glc)3 (GlcNAc)2 (Man)9 (PP-Dol)1 + Protein asparagine => Dolichyl diphosphate + (Glc)3 (GlcNAc)2 (Man)9 (Asn)1. Protein asparagine + G00008 <=> Dolichyl diphosphate + G00009 (R05976, EC 2.4.99.18). Catalysed by dolichyl-diphosphooligosaccharide---protein glycosyltransferase subunit 4: AFLA_006832; dolichyl-diphosphooligosaccharide---protein glycosyltransferase: AFLA_013451; dolichyl-diphosphooligosaccharide---protein glycosyltransferase subunit 1 (ribophorin I): AFLA_012832; dolichyl-diphosphooligosaccharide---protein glycosyltransferase subunit 2 (ribophorin II): AFLA_007035; dolichyl-diphosphooligosaccharide---protein glycosyltransferase subunit DAD1/OST2: AFLA_000706; dolichyl-diphosphooligosaccharide---protein glycosyltransferase subunit 3/6: AFLA_012882; dolichyl-diphosphooligosaccharide---protein glycosyltransferase subunit DDOST/WBP1: AFLA_010192.
* UDP-N-acetyl-D-glucosamine + N-Acetyl-D-glucosaminyldiphosphodolichol <=> UDP + N,N'-Chitobiosyldiphosphodolichol (R05970, EC 2.4.1.141). Catalysed by beta-1,4-N-acetylglucosaminyltransferase: AFLA_011123.
* GDP-D-mannose + N,N'-Chitobiosyldiphosphodolichol <=> GDP + G00003 (R05972, EC 2.4.1.142). Catalysed by beta-1,4-mannosyltransferase: AFLA_013129.
* GDP-D-mannose + G00003 <=> GDP + G00004 (R05973, EC 2.4.1.132). Catalysed by alpha-1,3/alpha-1,6-mannosyltransferase: AFLA_009672.
* G00005 + GDP-D-mannose <=> G10526 + GDP (R06127, EC 2.4.1.131). Catalysed by alpha-1,2-mannosyltransferase: AFLA_012605.
* G10526 + GDP-D-mannose <=> G00006 + GDP (R06128, EC 2.4.1.131). Catalysed by alpha-1,2-mannosyltransferase: AFLA_012605.
* GDP-D-mannose + G00004 <=> GDP + G00005 (R06238, EC 2.4.1.257). Catalysed by alpha-1,3/alpha-1,6-mannosyltransferase: AFLA_009672.
* Dolichyl phosphate D-mannose + G00006 <=> Dolichyl phosphate + G10595 (R06258, EC 2.4.1.258). Catalysed by alpha-1,3-mannosyltransferase: AFLA_009536.
* Dolichyl phosphate D-mannose + G10596 <=> Dolichyl phosphate + G10597 (R06260, EC 2.4.1.260). Catalysed by alpha-1,6-mannosyltransferase: AFLA_011040.
* Dolichyl phosphate D-mannose + G10597 <=> Dolichyl phosphate + G00007 (R06261, EC 2.4.1.261). Catalysed by alpha-1,2-mannosyltransferase: AFLA_002209.

Interactions and regulation (reference wiring, genes placed by orthology)
* Key: -> activation, -| inhibition, => induced expression, =| repressed expression, --- binding, -+- dissociation, ..> indirect effect, -/- lost interaction, ... state change.
* AFLA_001640 [MAN1B] is linked to AFLA_000448 [MAN1A_C]/AFLA_001211 [MAN1A_C]/AFLA_011175 [MAN1A_C] (relation type not given)

Other genes on the map
* AFLA_005322: hypothetical protein [K05529; EC 2.4.1.232]
* AFLA_002119: hypothetical protein [K05531; EC 2.4.1.-]
* AFLA_000526: hypothetical protein [K05532; EC 2.4.1.-]
* AFLA_001933: hypothetical protein [K05533; EC 2.4.1.-]
* AFLA_000984: hypothetical protein [K05535; EC 2.4.1.-]
* AFLA_003002: hypothetical protein [K05535; EC 2.4.1.-]
* AFLA_004589: hypothetical protein [K05535; EC 2.4.1.-]
* AFLA_009655: hypothetical protein [K05535; EC 2.4.1.-]
* AFLA_003450: hypothetical protein [K12373; EC 3.2.1.52]
* AFLA_004817: hypothetical protein [K12373; EC 3.2.1.52]
* AFLA_006498: hypothetical protein [K12373; EC 3.2.1.52]

Modules complete in this genome
* N-glycosylation by oligosaccharyltransferase (M00072)
